Thiamine diphosphate biosynthesis in Cephaloticoccus primus

Class: Cofactor biosynthesis. Proteins placed by automatic annotation (unreviewed entries).

Sub-pathway: thiamine diphosphate from thiamine phosphate
Step 1 of 1: thiamine-phosphate kinase (EC 2.7.4.16). Genes: thiL (AXK11_05395, A0A139SML2)
  thiamine phosphate + ATP = thiamine diphosphate + ADP [RHEA:15913]
